Organism: Micractinium conductrix. Proteins placed by automatic annotation (unreviewed entries).

Member: deoxyhypusine monooxygenase (EC 1.14.99.29). Genes: C2E20_3591 (A0A2P6VG78)
  [eIF5A protein]-deoxyhypusine + AH2 + O2 = [eIF5A protein]-hypusine + A + H2O [RHEA:14101]

Pathway: eIF5A hypusination (protein modification) in Micractinium conductrix.
